Organism: Thermomicrobium roseum DSM 5159. Proteins placed by automatic annotation (unreviewed entries).

Sub-pathway: D-ribose 5-phosphate from beta-D-ribopyranose
Step 2 of 2: ribokinase (EC 2.7.1.15). Genes: rbsK (trd_0704, B9KYZ5)
  D-ribose + ATP = D-ribose 5-phosphate + ADP + H(+) [RHEA:13697]

Pathway: D-ribose degradation (carbohydrate metabolism) in Thermomicrobium roseum DSM 5159.
